# Protein homeostasis > autophagy > phagophore expansion > ATG12-ATG5-ATG16 conjugation system > regulatory factor (ATG5)

Organism: Populus trichocarpa
Source: MapMan bin assignment (PLAZA 5.0)

Genes assigned to this bin (1):
- LOC18106547 (autophagy protein 5)

Identifier: 19.3.3.3.2
Parent bin: Protein homeostasis > autophagy > phagophore expansion > ATG12-ATG5-ATG16 conjugation system
